Pyruvate oxidation in Chlamydiifrater volucris

Genome GCF_902806995.1 (Chlamydiota); 3 of 10 orthologous groups present.

- AcoB, Pyruvate/2-oxoglutarate/acetoin dehydrogenase complex, dehydrogenase (E1) component, beta subunit (COG0022; EC 1.2.4.1): KJA62_RS02135 (WP_213318390.1, 329 aa), KJA62_RS02835 (WP_213318513.1, 677 aa)
- AceF, Pyruvate/2-oxoglutarate dehydrogenase complex, dihydrolipoamide acyltransferase (E2) component (COG0508; EC 2.3.1.12): KJA62_RS02140 (WP_213318391.1, 430 aa), KJA62_RS02405 (WP_213318438.1, 397 aa), KJA62_RS03580 (WP_213318649.1, 407 aa)
- AcoA, TPP-dependent pyruvate or acetoin dehydrogenase subunit alpha (COG1071; EC 1.2.4.1): KJA62_RS02130 (WP_213318943.1, 338 aa), KJA62_RS02835 (WP_213318513.1, 677 aa)
Not found in this genome: PorA (COG0674), PorB (COG1013), PorG (COG1014), PorD (COG1144), PflD (COG1882), AceE (COG2609), PDC1 (COG3961)
